A KEGG organism pathway
Organism: Streptomyces hawaiiensis (Prokaryotes > Bacteria > Actinomycetota > Streptomyces)
Genes are placed on KEGG's reference pathway by orthology. The organism may not use every step.
Only part of this genome's gene assignments is listed here.

[Genes]
  CEB94_28705: DNA ligase (NAD(+)) LigA [K01972; EC 6.5.1.2]
  holA (CEB94_13830): DNA polymerase III subunit delta [K02340; EC 2.7.7.7]
  holB (CEB94_22600): DNA polymerase III subunit delta' [K02341; EC 2.7.7.7]
  CEB94_31920: DNA polymerase III subunit epsilon [K02342; EC 2.7.7.7]
  CEB94_19735: hypothetical protein [K02343; EC 2.7.7.7]
  CEB94_20405: single-stranded DNA-binding protein [K03111]
  pcrA (CEB94_25180): DNA helicase PcrA [K03657; EC 5.6.2.4]

The pathway described above: Mismatch repair - Streptomyces hawaiiensis
KEGG pathway shaw03430
Class: Genetic Information Processing > Replication and repair
